MapMan bin: Cell cycle organisation > mitosis and meiosis > meiotic recombination > meiotic crossover > class I interference-sensitive crossover pathway > MSH4-MSH5 Holliday junction stabilizing heterodimer > component MSH4
Species: Daucus carota
Database: MapMan bin assignment (PLAZA 5.0)
Identifier: 13.3.5.5.1.2.1
Parent bin: Cell cycle organisation > mitosis and meiosis > meiotic recombination > meiotic crossover > class I interference-sensitive crossover pathway > MSH4-MSH5 Holliday junction stabilizing heterodimer

Genes assigned to this bin (1):
- DCAR_006840
